A KEGG organism pathway
Organism: Enterococcus faecium Aus0085 (Prokaryotes > Bacteria > Bacilli > Enterococcus)
Projected from a reference pathway through KEGG orthologs, so not all of it need apply to this organism.

Reactions
Carbamoyl phosphate => Carbamate. ATP + Carbamate <=> ADP + Carbamoyl phosphate (R01395, EC 2.7.2.2). Catalysed by carbamate kinase: arcC (EFAU085_01760).
Ammonia => L-Glutamine. ATP + L-Glutamate + Ammonia <=> ADP + Orthophosphate + L-Glutamine (R00253, EC 6.3.1.2). Catalysed by glutamine synthetase: glnA (EFAU085_00640).
L-Glutamate <=> Ammonia. L-Glutamate + NADP+ + H2O <=> 2-Oxoglutarate + Ammonia + NADPH + H+ (R00248, EC 1.4.1.4). Catalysed by glutamate dehydrogenase (NADP+): EFAU085_01807.
CO2 => HCO3-. HCO3- + H+ <=> CO2 + H2O (R10092, EC 4.2.1.1). Catalysed by carbonic anhydrase: EFAU085_01386; carbonic anhydrase: EFAU085_02185.

The pathway described above: Nitrogen metabolism - Enterococcus faecium Aus0085
KEGG pathway efau00910
Class: Metabolism > Energy metabolism
